Amino Acid Metabolism in Nakamurella panacisegetis P4 7 KCTC 19426 CECT 7604
Subsystem of EMBL GEMs Nakamurella panacisegetis P4 7 KCTC 19426 CECT 7604, a genome-scale metabolic model of Nakamurella panacisegetis P4 7 KCTC 19426 CECT 7604. It holds 3 reactions and 5 genes.
The model file names no subsystems; reactions are grouped by the subsystem or pathway that their identifiers have in BiGG, VMH, KEGG or MetaCyc, so a group may be only a fragment of its pathway.

1. L-alanine dehydrogenase (ALAD_L), EC 1.4.1.1
   L-Alanine + H2O + NAD+ => H+ + NADH + Ammonium + Pyruvate  (cytosol)
   Genes: WP_090477036.1

2. Pyridoxal-5-phosphate synthase (PLPS)
   Glyceraldehyde 3-phosphate + L-Glutamine + Alpha-D-Ribose 5-phosphate => L-Glutamate + H+ + 3 H2O + Phosphate + Pyridoxal 5'-phosphate  (cytosol)
   Genes: WP_090474277.1 and WP_090474278.1

3. Ornithine transacetylase (ORNTAC), EC 2.3.1.35
   N2-Acetyl-L-ornithine + L-Glutamate <=> N-Acetyl-L-glutamate + Ornithine  (cytosol)
   Genes: WP_090476876.1 or WP_090479018.1

Genes: WP_090477036.1, WP_090476876.1, WP_090479018.1, WP_090474277.1, WP_090474278.1